Organism: Dichelobacter nodosus VCS1703A. Proteins placed by automatic annotation (unreviewed entries).

Other members. Genes: DNO_0608 (A5EVD3)

Pathway: DNA replication (genetic information processing) in Dichelobacter nodosus VCS1703A.
